# Ribosome - Thermofilum pendens
KEGG pathway tpe03010
Organism: Thermofilum pendens (Prokaryotes > Archaea > Thermoproteota > Thermofilum)
Genes are placed on KEGG's reference pathway by orthology. The organism may not use every step.
Class: Genetic Information Processing > Translation

Genes
Tpen_0274: SSU ribosomal protein S2P [K02967]
Tpen_0488: SSU ribosomal protein S3P [K02982]
Tpen_0258: SSU ribosomal protein S4P [K02986]
Tpen_0236: SSU ribosomal protein S5P [K02988]
Tpen_0268: SSU ribosomal protein S7P [K02992]
Tpen_0240: SSU ribosomal protein S8P [K02994]
Tpen_0277: SSU ribosomal protein S9P [K02996]
Tpen_0648: SSU ribosomal protein S10P [K02946]
Tpen_0257: SSU ribosomal protein S11P [K02948]
Tpen_0281: SSU ribosomal protein S12P [K02950]
Tpen_0259: SSU ribosomal protein S13P [K02952]
Tpen_0241: SSU ribosomal protein S14P [K02954]
Tpen_0515: SSU ribosomal protein S15P [K02956]
Tpen_0484: SSU ribosomal protein S17P [K02961]
Tpen_0225: SSU ribosomal protein S19P [K02965]
Tpen_0653: SSU ribosomal protein S3AE [K02984]
Tpen_0243: SSU ribosomal protein S4E [K02987]
Tpen_0422: SSU ribosomal protein S6E [K02991]
Tpen_0358: SSU ribosomal protein S8E [K02995]
Tpen_0349: SSU ribosomal protein S17E [K02962]
Tpen_0470: SSU ribosomal protein S19E [K02966]
Tpen_0448: SSU ribosomal protein S24E [K02974]
Tpen_1016: SSU ribosomal protein S25E [K02975]
Tpen_0548: SSU ribosomal protein S26E [K02976]
Tpen_0643: SSU ribosomal protein S27E [K02978]
Tpen_0449: SSU ribosomal protein S27AE [K02977]
Tpen_0495: SSU ribosomal protein S28E [K02979]
Tpen_0362: SSU ribosomal protein S30E [K02983]
Tpen_0223: LSU ribosomal protein L1P [K02863]
Tpen_0227: LSU ribosomal protein L2P [K02886]
Tpen_0230: LSU ribosomal protein L3P [K02906]
Tpen_0242: LSU ribosomal protein L5P [K02931]
Tpen_0608: LSU ribosomal protein L6P [K02933]
Tpen_0222: LSU ribosomal protein L10P [K02864]
Tpen_0224: LSU ribosomal protein L11P [K02867]
Tpen_0878: LSU ribosomal protein L12AE [K02869]
Tpen_0278: LSU ribosomal protein L13P [K02871]
Tpen_0483: LSU ribosomal protein L14P [K02874]
Tpen_0234: LSU ribosomal protein L15P [K02876]
Tpen_0237: LSU ribosomal protein L18P [K02881]
Tpen_0489: LSU ribosomal protein L22P [K02890]
Tpen_0228: LSU ribosomal protein L23P [K02892]
Tpen_0244: LSU ribosomal protein L24P [K02895]
Tpen_0487: LSU ribosomal protein L29P [K02904]
Tpen_0235: LSU ribosomal protein L30P [K02907]
Tpen_0229: LSU ribosomal protein L4P [K02930]
Tpen_0493: LSU ribosomal protein L7AE [K02936]
Tpen_0546: LSU ribosomal protein L10AE [K02866]
Tpen_0734: LSU ribosomal protein L13E [K02873]
Tpen_0462: LSU ribosomal protein L14E [K02875]
Tpen_0390: LSU ribosomal protein L15E [K02877]
Tpen_0279: LSU ribosomal protein L18AE [K02883]
Tpen_0238: LSU ribosomal protein L19E [K02885]
Tpen_0355: LSU ribosomal protein L21E [K02889]
Tpen_0500: LSU ribosomal protein L24E [K02896]
Tpen_0283: LSU ribosomal protein L30E [K02908]
Tpen_0473: LSU ribosomal protein L31E [K02910]
Tpen_0239: LSU ribosomal protein L32E [K02912]
Tpen_0627: LSU ribosomal protein L34E [K02915]
Tpen_0321: LSU ribosomal protein L35AE [K02917]
Tpen_0420: LSU ribosomal protein L37E [K02922]
Tpen_0491: LSU ribosomal protein L37AE [K02921]
Tpen_0472: LSU ribosomal protein L39E [K02924]
Tpen_0296: LSU ribosomal protein L40E [K02927]
Tpen_0644: LSU ribosomal protein L44E [K02929]
Tpen_0431: LSU ribosomal protein LX [K02944]
Tpen_R0014: 16S ribosomal RNA [K01977]
Tpen_R0013: 23S ribosomal RNA [K01980]
Tpen_R0034: 5S ribosomal RNA [K01985]
